Citrate cycle (TCA cycle) - Paenibacillus vortex
KEGG pathway pvo00020
Organism: Paenibacillus vortex (Prokaryotes > Bacteria > Bacilli > Paenibacillus)
Derived from the reference map by orthology, which does not show that the pathway is active here.
Class: Metabolism > Carbohydrate metabolism

The citrate cycle (TCA cycle, Krebs cycle) is an important aerobic pathway for the final steps of the oxidation of carbohydrates and fatty acids. The cycle starts with acetyl-CoA, the activated form of acetate, derived from glycolysis and pyruvate oxidation for carbohydrates and from beta oxidation of fatty acids. The two-carbon acetyl group in acetyl-CoA is transferred to the four-carbon compound of oxaloacetate to form the six-carbon compound of citrate. In a series of reactions two carbons in citrate are oxidized to CO2 and the reaction pathway supplies NADH for use in the oxidative phosphorylation and other metabolic processes. The pathway also supplies important precursor metabolites including 2-oxoglutarate. At the end of the cycle the remaining four-carbon part is transformed back to oxaloacetate. According to the genome sequence data, many organisms seem to lack genes for the full cycle, but contain genes for specific segments.

Citrate cycle (TCA cycle, Krebs cycle) (module M00009, complete in this genome)
1. Acetyl-CoA + Oxaloacetate <=> Citrate. Citrate + CoA <=> Acetyl-CoA + H2O + Oxaloacetate (R00351, EC 2.3.3.5). Catalysed by 2-methylcitrate synthase: PVOR_26468.
2. Citrate <=> Isocitrate. Citrate <=> cis-Aconitate + H2O (R01325, EC 4.2.1.3). Catalysed by aconitate hydratase A / 2-methylisocitrate dehydratase: PVOR_06645. Then: Isocitrate <=> cis-Aconitate + H2O (R01900, EC 4.2.1.3). Catalysed by aconitate hydratase A / 2-methylisocitrate dehydratase: PVOR_06645. Alternatively: Citrate <=> Isocitrate (R01324, EC 4.2.1.3). Catalysed by aconitate hydratase A / 2-methylisocitrate dehydratase: PVOR_06645.
3. Isocitrate => 2-Oxoglutarate. Isocitrate + NADP+ <=> Oxalosuccinate + NADPH + H+ (R01899, EC 1.1.1.42). Catalysed by isocitrate dehydrogenase: PVOR_26463. Then: Oxalosuccinate <=> 2-Oxoglutarate + CO2 (R00268, EC 1.1.1.42). Catalysed by isocitrate dehydrogenase: PVOR_26463. Alternatively: Isocitrate + NADP+ <=> 2-Oxoglutarate + CO2 + NADPH + H+ (R00267, EC 1.1.1.42). Catalysed by isocitrate dehydrogenase: PVOR_26463.
4. 2-Oxoglutarate + Enzyme N6-(lipoyl)lysine => [Dihydrolipoyllysine-residue succinyltransferase] S-succinyldihydrolipoyllysine. 2-Oxoglutarate + Thiamin diphosphate <=> 3-Carboxy-1-hydroxypropyl-ThPP + CO2 (R00621, EC 1.2.4.2). Catalysed by 2-oxoglutarate dehydrogenase E1 component: PVOR_21874. Then: 3-Carboxy-1-hydroxypropyl-ThPP + Enzyme N6-(lipoyl)lysine <=> [Dihydrolipoyllysine-residue succinyltransferase] S-succinyldihydrolipoyllysine + Thiamin diphosphate (R03316, EC 1.2.4.2). Catalysed by 2-oxoglutarate dehydrogenase E1 component: PVOR_21874. Alternatively: 2-Oxoglutarate + Enzyme N6-(lipoyl)lysine <=> [Dihydrolipoyllysine-residue succinyltransferase] S-succinyldihydrolipoyllysine + CO2 (R01700, EC 1.2.4.2). Catalysed by 2-oxoglutarate dehydrogenase E1 component: PVOR_21874.
5. [Dihydrolipoyllysine-residue succinyltransferase] S-succinyldihydrolipoyllysine <=> Succinyl-CoA + Enzyme N6-(dihydrolipoyl)lysine. Succinyl-CoA + Enzyme N6-(dihydrolipoyl)lysine <=> CoA + [Dihydrolipoyllysine-residue succinyltransferase] S-succinyldihydrolipoyllysine (R02570, EC 2.3.1.61). Catalysed by 2-oxoglutarate dehydrogenase E2 component (dihydrolipoamide succinyltransferase): PVOR_21869.
6. Enzyme N6-(dihydrolipoyl)lysine <=> Enzyme N6-(lipoyl)lysine. Enzyme N6-(dihydrolipoyl)lysine + NAD+ <=> Enzyme N6-(lipoyl)lysine + NADH + H+ (R07618, EC 1.8.1.4). Catalysed by dihydrolipoyl dehydrogenase: PVOR_13139, PVOR_14609.
7. Succinyl-CoA <=> Succinate. ATP + Succinate + CoA <=> ADP + Orthophosphate + Succinyl-CoA (R00405, EC 6.2.1.5). Catalysed by succinyl-CoA synthetase alpha subunit: PVOR_22819; succinyl-CoA synthetase beta subunit: PVOR_22824.
8. Succinate <=> Fumarate. Quinone + Succinate <=> Hydroquinone + Fumarate (R02164, EC 1.3.5.1). Catalysed by succinate dehydrogenase flavoprotein subunit: sdhA (PVOR_29369); succinate dehydrogenase iron-sulfur subunit: sdhB (PVOR_29364); succinate dehydrogenase cytochrome b subunit: PVOR_29374.
9. Fumarate <=> (S)-Malate. (S)-Malate <=> Fumarate + H2O (R01082, EC 4.2.1.2). Catalysed by fumarate hydratase, class II: fumC (PVOR_00295).
10. (S)-Malate => Oxaloacetate. (S)-Malate + NAD+ <=> Oxaloacetate + NADH + H+ (R00342, EC 1.1.1.37). Catalysed by malate dehydrogenase: PVOR_26458. Alternatively: (S)-Malate + Quinone <=> Oxaloacetate + Hydroquinone (R00361, EC 1.1.5.4). Catalysed by malate dehydrogenase (quinone): PVOR_01305.

Pyruvate oxidation, pyruvate => acetyl-CoA (module M00307, complete in this genome)
1. Pyruvate + Thiamin diphosphate => 2-(alpha-Hydroxyethyl)thiamine diphosphate. Pyruvate + Thiamin diphosphate <=> 2-(alpha-Hydroxyethyl)thiamine diphosphate + CO2 (R00014, EC 1.2.4.1). Catalysed by pyruvate dehydrogenase E1 component subunit alpha: PVOR_14594; pyruvate dehydrogenase E1 component subunit beta: PVOR_14599.
2. 2-(alpha-Hydroxyethyl)thiamine diphosphate + Enzyme N6-(lipoyl)lysine <=> [Dihydrolipoyllysine-residue acetyltransferase] S-acetyldihydrolipoyllysine + Thiamin diphosphate (R03270, EC 1.2.4.1). Catalysed by pyruvate dehydrogenase E1 component subunit alpha: PVOR_14594; pyruvate dehydrogenase E1 component subunit beta: PVOR_14599.
3. [Dihydrolipoyllysine-residue acetyltransferase] S-acetyldihydrolipoyllysine <=> Acetyl-CoA + Enzyme N6-(dihydrolipoyl)lysine. Acetyl-CoA + Enzyme N6-(dihydrolipoyl)lysine <=> CoA + [Dihydrolipoyllysine-residue acetyltransferase] S-acetyldihydrolipoyllysine (R02569, EC 2.3.1.12). Catalysed by pyruvate dehydrogenase E2 component (dihydrolipoyllysine-residue acetyltransferase): PVOR_14604.
Alternative to steps 1-3: Pyruvate => Acetyl-CoA. Pyruvate + CoA + NAD+ <=> Acetyl-CoA + CO2 + NADH + H+ (R00209, EC 1.2.1.104). Catalysed by pyruvate dehydrogenase E1 component subunit alpha: PVOR_14594; pyruvate dehydrogenase E1 component subunit beta: PVOR_14599; dihydrolipoyl dehydrogenase: PVOR_13139, PVOR_14609; pyruvate dehydrogenase E2 component (dihydrolipoyllysine-residue acetyltransferase): PVOR_14604.
4. Enzyme N6-(dihydrolipoyl)lysine <=> Enzyme N6-(lipoyl)lysine. Reaction R07618 (PVOR_13139, PVOR_14609), as in step 6 of module M00009.

Further reactions
Oxaloacetate => Phosphoenolpyruvate. ATP + Oxaloacetate <=> ADP + Phosphoenolpyruvate + CO2 (R00341, EC 4.1.1.49). Catalysed by phosphoenolpyruvate carboxykinase (ATP): PVOR_26093.

Modules complete in this genome
Citrate cycle, first carbon oxidation, oxaloacetate => 2-oxoglutarate (M00010)
Citrate cycle, second carbon oxidation, 2-oxoglutarate => oxaloacetate (M00011)
Gluconeogenesis, oxaloacetate => fructose-6P (M00003)
Citrate cycle (TCA cycle, Krebs cycle) (M00009)
Pyruvate oxidation, pyruvate => acetyl-CoA (M00307)
